GMP biosynthesis in Actinobacillus delphinicola

Class: Purine metabolism. Proteins placed by automatic annotation (unreviewed entries).

Sub-pathway: GMP from XMP (L-Gln route)
Step 1 of 1: GMP synthase (glutamine-hydrolyzing) (EC 6.3.5.2). Genes: guaA (NCTC12871_00125, A0A448TRV3)
  XMP + L-glutamine + ATP + H2O = GMP + L-glutamate + AMP + diphosphate + 2 H(+) [RHEA:11680]
